Nucleotide excision repair - Lactobacillus acetotolerans
KEGG pathway lae03420
Organism: Lactobacillus acetotolerans (Prokaryotes > Bacteria > Bacilli > Lactobacillus)
Derived from the reference map by orthology, which does not show that the pathway is active here.
Class: Genetic Information Processing > Replication and repair

Genes:
  LBAT_0337: transcription-repair coupling factor [K03723; EC 5.6.2.4]
  LBAT_1555: excinuclease ATPase subunit [K03701]
  LBAT_1149: excinuclease ABC subunit A [K03701]
  LBAT_1150: excinuclease ABC subunit B [K03702]
  LBAT_0956: excinuclease ABC subunit C [K03703]
  LBAT_1392: ATP-dependent DNA helicase [K03657; EC 5.6.2.4]
  LBAT_0274: DNA helicase [K03657; EC 5.6.2.4]
  LBAT_1310: ATP-dependent DNA helicase [K03657; EC 5.6.2.4]
  LBAT_0538: DNA polymerase [K02335; EC 2.7.7.7]
  LBAT_1309: DNA ligase [K01972; EC 6.5.1.2]
